Organism: Arthrobacter livingstonensis. Proteins placed by automatic annotation (unreviewed entries).

Sub-pathway: CDP-diacylglycerol from sn-glycerol 3-phosphate
Step 3 of 3: phosphatidate cytidylyltransferase (EC 2.7.7.41). Genes: CVV68_15665 (A0A2V5LHH3)
  a 1,2-diacyl-sn-glycero-3-phosphate + CTP + H(+) = a CDP-1,2-diacyl-sn-glycerol + diphosphate [RHEA:16229]

Pathway: CDP-diacylglycerol biosynthesis (phospholipid metabolism) in Arthrobacter livingstonensis.
